Inositol phosphate metabolism in Pantoea vagans (strain C9-1)
Subsystem of Path2Models BMID000000141043, a genome-scale metabolic model of Pantoea vagans (strain C9-1). It holds 14 reactions and 17 genes.
The model assigns no subsystems; reactions are grouped by the KEGG pathway of their KEGG reaction, so a group may be only a fragment of its pathway. Arrows are two-way because the pipeline did not curate directions.

reaction | equation | compartment | EC | gene rule | PMID
MNXR5115_i: D-glyceraldehyde-3-phosphate aldose-ketose-isomerase | glycerone phosphate ⇌ D-glyceraldehyde 3-phosphate | intracellular | 5.3.1.1 | Pvag_3159 | -
MNXR3546_i: 1D-myo-Inositol 3-phosphate phosphohydrolase | H2O + 1D-myo-inositol 3-phosphate(2-) ⇌ myo-inositol + phosphate | intracellular | 3.1.3.25 | Pvag_0343 or Pvag_1355 or Pvag_2292 | -
MNXR3109_i: myo-Inositol:NAD+ 2-oxidoreductase | H(+) + NADH(2-) + 2,4,6/3,5-pentahydroxycyclohexanone ⇌ myo-inositol + NAD(+) | intracellular | 1.1.1.18 | Pvag_3022 or Pvag_pPag10076 or Pvag_pPag10103 or Pvag_pPag30219 | -
MNXR3547_i: 1D-myo-Inositol 4-phosphate phosphohydrolase | H2O + 1D-myo-inositol 4-phosphate(2-) ⇌ myo-inositol + phosphate | intracellular | 3.1.3.25 | Pvag_0343 or Pvag_1355 or Pvag_2292 | -
MNXR3542_i: 1D-myo-Inositol 1-phosphate phosphohydrolase | H2O + 1D-myo-inositol 1-phosphate(2-) ⇌ myo-inositol + phosphate | intracellular | 3.1.3.25 | Pvag_0343 or Pvag_1355 or Pvag_2292 | -
MNXR3607_i: 3-Oxopropanoate:NAD+ oxidoreductase (decarboxylating, CoA-acetylating) | CoA + 3-oxopropanoate + NAD(+) ⇌ NADH(2-) + CO(2) + acetyl-CoA(4-) | intracellular | 1.2.1.-, 1.2.1.18, 1.2.1.27 | Pvag_3028 | -
MNXR5704_i: 3-Oxopropanoate:NADP+ oxidoreductase (decarboxylating, CoA-acetylating) | CO(2) + acetyl-CoA(4-) + NADPH ⇌ CoA + 3-oxopropanoate + NADP(+) | intracellular | 1.2.1.-, 1.2.1.18 | Pvag_3028 | -
MNXR36685_i: D-chiro-inositol:NAD+ oxidoreductase | H(+) + NADH(2-) + 2D-2,3,5/4,6-pentahydroxycyclohexanone ⇌ 1D-chiro-inositol + NAD(+) | intracellular | 1.1.1.18, 1.1.1.n6 | Pvag_3022 or Pvag_pPag10076 or Pvag_pPag10103 or Pvag_pPag30219 | -
MNXR6331_i: myo-inositol-hexakisphosphate 4-phosphohydrolase | H2O + 1D-myo-inositol hexakisphosphate ⇌ 1D-myo-inositol 1,2,3,5,6-pentakisphosphate(10-) + phosphate | intracellular | 3.1.3.26, 3.1.3.62 | Pvag_0342 | -
MNXR57735_i: 2,4,6/3,5-Pentahydroxycyclohexanone hydro-lyase | H(+) + 3D-3,5/4-trihydroxycyclohexane-1,2-dione + H2O ⇌ 2,4,6/3,5-pentahydroxycyclohexanone | intracellular | 4.2.1.44 | Pvag_3021 or Pvag_3596 | -
MNXR36686_i: R09952 | 2,4,6/3,5-pentahydroxycyclohexanone ⇌ 2D-2,3,5/4,6-pentahydroxycyclohexanone | intracellular | 5.3.99.-, 5.3.99.n1 | Pvag_3029 or Pvag_pPag30220 | -
MNXR60863_i: 3D-(3,5/4)-Trihydroxycyclohexane-1,2-dione acylhydrolase (decyclizing) | H(+) + 3D-3,5/4-trihydroxycyclohexane-1,2-dione + H2O ⇌ H(+) + 5-deoxy-D-glucuronate | intracellular | 3.7.1.-, 3.7.1.n2 | Pvag_3023 | -
MNXR18179_i: 5-Deoxy-glucuranate isomerase | 5-dehydro-2-deoxy-D-gluconate ⇌ 5-deoxy-D-glucuronate | intracellular | 5.3.1.-, 5.3.1.n1 | Pvag_3027 | -
MNXR8291_i: ATP:5-dehydro-2-deoxy-D-gluconate 6-phosphotransferase | H(+) + 6-phosphonato-5-dehydro-2-deoxy-D-gluconate(3-) + ADP ⇌ 5-dehydro-2-deoxy-D-gluconate + ATP | intracellular | 2.7.1.92 | Pvag_3025 | -

Genes: Pvag_3159, Pvag_3028, Pvag_0343, Pvag_1355, Pvag_2292, Pvag_3022, Pvag_pPag10076, Pvag_pPag10103, Pvag_pPag30219, Pvag_0342, Pvag_3021, Pvag_3596, Pvag_3023, Pvag_3027, Pvag_3025, Pvag_3029, Pvag_pPag30220